One subsystem of 9646 (GEMsforTrophicLevels), a genome-scale metabolic model of Ailuropoda melanoleuca: 7 reactions and 5 genes.

reaction | equation | compartment | EC | gene rule | PMID
HMR_8744 | H2O + thiamin-PP → H+ + Pi + thiamin-P | mitochondria | - | NTPCR | -
HMR_4204 | ATP + thiamin → AMP + H+ + thiamin-PP | cytosol | 2.7.6.2 | TPK1 | -
HMR_4206 | ATP + thiamin-PP → ADP + thiamin-PPP | cytosol | 2.7.6.2 | TPK1 | -
HMR_4207 | H2O + thiamin-PPP → H+ + Pi + thiamin-PP | cytosol | 3.6.1.28 | THTPA | -
HMR_4208 | H2O + thiamin-PP → H+ + Pi + thiamin-P | cytosol | 3.6.1.15 | NTPCR | -
HMR_8748 | H2O + thiamin-P → Pi + thiamin | cytosol | - | - | -
HMR_8746 | H+ + pyruvate + thiamin-PP → 2-(alpha-hydroxyethyl)thiamine-diphosphate + CO2 | cytosol | 1.2.4.1 | (PDHB and PDHA1) or PDHB | -

Genes: TPK1, THTPA, NTPCR, PDHB, PDHA1

Subsystem: Thiamine metabolism